Hexose metabolism in Caballeronia zhejiangensis

Class: Carbohydrate metabolism. Proteins placed by automatic annotation (unreviewed entries).

Member: aldose 1-epimerase (EC 5.1.3.3). Genes: BG60_21060 (A0A656QNH5), BG60_20450 (A0A656QTB7)
  alpha-D-glucose = beta-D-glucose [RHEA:10264]
